A KEGG organism pathway
Organism: Montipora foliosa (Eukaryotes > Animals > other Eumetazoa > Cnidarians)
Projected from a reference pathway through KEGG orthologs, so not all of it need apply to this organism.
Only part of this genome's gene assignments is listed here.

Reaction sequence 1 (genes listed for only part of it)
Step 1: Heparan sulfate <=> (GlcA)2 (GlcN)1 (GlcNAc)1 (LIdoA)1 (S)4. Heparan sulfate + H2O <=> Heparan sulfate + G13034 (R07811, EC 3.2.1.166). Catalysed by heparanase: 138006367, 138006690.
Step 2: (GlcA)2 (GlcN)1 (GlcNAc)1 (LIdoA)1 (S)4 => (GlcA)2 (GlcN)1 (GlcNAc)1 (LIdoA)1 (S)3. G13034 + H2O <=> G13035 + Sulfate (R07812, EC 3.1.6.13). Catalysed by iduronate 2-sulfatase: 137999591.
Step 3: (GlcA)2 (GlcN)1 (GlcNAc)1 (LIdoA)1 (S)3 => (GlcA)2 (GlcN)1 (GlcNAc)1 (S)3. G13035 + H2O <=> G13036 + L-Iduronic acid (R07813, EC 3.2.1.76). Catalysed by L-iduronidase: 137971355.
Step 4: (GlcA)2 (GlcN)1 (GlcNAc)1 (S)3 => (GlcA)2 (GlcN)1 (GlcNAc)1 (S)2. G13036 + H2O <=> G13037 + Sulfate (R07814, EC 3.10.1.1). Catalysed by N-sulfoglucosamine sulfohydrolase: 137973424.
Step 5: (GlcA)2 (GlcN)1 (GlcNAc)1 (S)2 => (GlcA)2 (GlcNAc)2 (S)2. Acetyl-CoA + G13037 <=> CoA + G13038 (R07815, EC 2.3.1.78). Catalysed by heparan-alpha-glucosaminide N-acetyltransferase: 137993323, 137993325.
Step 6: (GlcA)2 (GlcNAc)2 (S)2 => (GlcA)2 (GlcNAc)1 (S)2. G13038 + H2O <=> G13039 + N-Acetyl-D-glucosamine (R07816, EC 3.2.1.50). Catalysed by alpha-N-acetylglucosaminidase: 137996406.
Step 7: (GlcA)2 (GlcNAc)1 (S)2 => (GlcA)2 (GlcNAc)1 (S)1. Reaction R07817.
Step 8: (GlcA)2 (GlcNAc)1 (S)1 => (GlcA)1 (GlcNAc)1 (S)1. G13040 + H2O <=> G09660 + D-Glucuronate (R07818, EC 3.2.1.31). Catalysed by beta-glucuronidase: 137976350.
Step 9: (GlcA)1 (GlcNAc)1 (S)1 => (GlcA)1 (GlcNAc)1. G09660 + H2O <=> G02632 + Sulfate (R07819, EC 3.1.6.14). Catalysed by N-acetylglucosamine-6-sulfatase: 137999805.

Reaction sequence 2 (genes listed for only part of it)
Step 1: Keratan sulfate => (Gal)2 (GlcNAc)2 (S)3. Reaction R07805.
Step 2: (Gal)2 (GlcNAc)2 (S)3 => (Gal)2 (GlcNAc)2 (S)2. G01945 + H2O <=> G01977 + Sulfate (R07806, EC 3.1.6.4). Catalysed by N-acetylgalactosamine-6-sulfatase: 137996320.
Step 3: (Gal)2 (GlcNAc)2 (S)2 => (Gal)1 (GlcNAc)2 (S)2. G01977 + H2O <=> G13073 + D-Galactose (R07807, EC 3.2.1.23). Catalysed by beta-galactosidase: 137967882.
Step 4: (Gal)1 (GlcNAc)2 (S)2 => (Gal)1 (GlcNAc)2 (S)1. G13073 + H2O <=> G13074 + Sulfate (R07808, EC 3.1.6.14). Catalysed by N-acetylglucosamine-6-sulfatase: 137999805.
Step 5: (Gal)1 (GlcNAc)2 (S)1 => (Gal)1 (GlcNAc)1 (S)1. G13074 + H2O <=> G01391 + N-Acetyl-D-glucosamine (R07809, EC 3.2.1.52). Catalysed by hexosaminidase: 138003919.
- Alternative to steps 4-5: (Gal)1 (GlcNAc)2 (S)2 => (Gal)1 (GlcNAc)1 (S)1. G13073 + H2O <=> G01391 + N-Acetyl-D-glucosamine 6-sulfate (R07810, EC 3.2.1.52). Catalysed by hexosaminidase: 138003919.

Reaction sequence 3 (genes listed for only part of it)
Step 1: Dermatan sulfate => (GalNAc)2 (GlcA)1 (LIdoA)1 (S)3. Reaction R07820.
Step 2: (GalNAc)2 (GlcA)1 (LIdoA)1 (S)3 => (GalNAc)2 (GlcA)1 (LIdoA)1 (S)2. G13041 + H2O <=> G13042 + Sulfate (R07821, EC 3.1.6.13). Catalysed by iduronate 2-sulfatase: 137999591.
Step 3: (GalNAc)2 (GlcA)1 (LIdoA)1 (S)2 => (GalNAc)2 (GlcA)1 (S)2. G13042 + H2O <=> G12336 + L-Iduronic acid (R07822, EC 3.2.1.76). Catalysed by L-iduronidase: 137971355.
Step 4: (GalNAc)2 (GlcA)1 (S)2 => (GalNAc)2 (GlcA)1 (S)1. G12336 + H2O <=> G13043 + Sulfate (R07823, EC 3.1.6.12). Catalysed by arylsulfatase B: 137972177, 138006533.
Step 5: (GalNAc)2 (GlcA)1 (S)1 => DWA-2. Reaction R07824.

Further reactions
- (GlcA)2 (GlcNAc)2 => (GlcA)1 (GlcNAc)2. G00526 + H2O <=> G00711 + D-Glucuronate (R10830, EC 3.2.1.31). Catalysed by beta-glucuronidase: 137976350.

The pathway described above: Glycosaminoglycan degradation - Montipora foliosa
KEGG pathway mfoo00531
Class: Metabolism > Glycan biosynthesis and metabolism

Modules complete in this genome
- Heparan sulfate degradation (M00078)
- Keratan sulfate degradation (M00079)
